ethanolamine utilization in Undaria pinnatifida
Subsystem of phaeogem Undaria pinnatifida, a genome-scale metabolic model of Undaria pinnatifida. It holds 3 reactions and 16 genes.

reaction | equation | compartment | EC | gene rule | PMID
ACETATEKIN-RXN: ATP:acetate phosphotransferase | ATP + acetate <=> ADP + acetyl phosphate | cytosol | - | UNPIN0213CG0280 | -
PHOSACETYLTRANS-RXN: Acetyl-CoA:orthophosphate acetyltransferase | phosphate + acetyl-CoA <=> acetyl phosphate + CoA | cytosol | - | (UNPIN0014CG0440) or (UNPIN0005CG0810) | -
ALCOHOL-DEHYDROG-RXN: Ethanol:NAD+ oxidoreductase | ethanol + NAD+ <=> acetaldehyde + NADH + H+ | cytosol | - | (UNPIN0460CG0010) or (UNPIN0889CG0020) or (UNPIN2812CG0010 and UNPIN1120CG0040) or (UNPIN0250CG0020) or (UNPIN0280CG0070) or (UNPIN0053CG0130) or (UNPIN0889CG0010) or (UNPIN2812CG0010 and UNPIN1120CG0030 and UNPIN2893CG0010 and UNPIN2591CG0010 and UNPIN0460CG0010 and UNPIN1120CG0040) or (UNPIN0889CG0010 and UNPIN0889CG0020) or (UNPIN0566CG0030) or (UNPIN0018CG0230) | -

Genes: UNPIN0213CG0280, UNPIN0460CG0010, UNPIN0889CG0020, UNPIN2812CG0010, UNPIN1120CG0040, UNPIN0250CG0020, UNPIN0280CG0070, UNPIN0053CG0130, UNPIN0889CG0010, UNPIN1120CG0030, UNPIN2893CG0010, UNPIN2591CG0010, UNPIN0566CG0030, UNPIN0018CG0230, UNPIN0014CG0440, UNPIN0005CG0810